Pathway: Steroid degradation - Metabacillus litoralis
KEGG pathway mlit00984
Organism: Metabacillus litoralis (Prokaryotes > Bacteria > Bacilli > Metabacillus)
Derived from the reference map by orthology, which does not show that the pathway is active here.
Class: Metabolism > Xenobiotics biodegradation and metabolism

Reactions:
  3-[(3aS,4S,5R,7aS)-5-Hydroxy-7a-methyl-1-oxooctahydro-1H-inden-4-yl]-3-oxopropanoyl-CoA => Acetyl-CoA + (3aS,4S,5R,7aS)-5-Hydroxy-7a-methyl-1-oxooctahydro-1H-indene-4-carboxyl-CoA. 3-[(3aS,4S,5R,7aS)-5-Hydroxy-7a-methyl-1-oxooctahydro-1H-inden-4-yl]-3-oxopropanoyl-CoA + CoA <=> (3aS,4S,5R,7aS)-5-Hydroxy-7a-methyl-1-oxooctahydro-1H-indene-4-carboxyl-CoA + Acetyl-CoA (R13479, EC 2.3.1.16). Catalysed by acetyl-CoA acyltransferase: KDJ21_009805.
  9-Carboxy-6-methyl-3,7-dioxononanoyl-CoA => Acetyl-CoA + 7-Carboxy-4-methyl-5-oxoheptanoyl-CoA. 9-Carboxy-6-methyl-3,7-dioxononanoyl-CoA + CoA <=> 7-Carboxy-4-methyl-5-oxoheptanoyl-CoA + Acetyl-CoA (R13483, EC 2.3.1.16). Catalysed by acetyl-CoA acyltransferase: KDJ21_009805.
  3,24-Dioxocholest-4-en-26-oyl-CoA => Propanoyl-CoA + 3-Oxochol-4-en-24-oyl-CoA. 3,24-Dioxocholest-4-en-26-oyl-CoA + CoA <=> 3-Oxochol-4-en-24-oyl-CoA + Propanoyl-CoA (R13467, EC 2.3.1.16). Catalysed by acetyl-CoA acyltransferase: KDJ21_009805.
  3,22-Dioxochol-4-en-24-oyl-CoA => Acetyl-CoA + 3-Oxopregnene-20-carboxyl-CoA. 3,22-Dioxochol-4-en-24-oyl-CoA + CoA <=> 3-Oxopregnene-20-carboxyl-CoA + Acetyl-CoA (R13471, EC 2.3.1.16). Catalysed by acetyl-CoA acyltransferase: KDJ21_009805.
